Organism: Arabidopsis thaliana
Source: MapMan bin assignment (Mercator4 X4, Ensembl Plants 39)

Genes assigned to this bin (1):
- AT5G60335 (hydroxyacyl-thioester dehydratase type-like protein)

MapMan bin: Lipid metabolism > fatty acid synthesis > mitochondrial Type II fatty acid synthase (mtFAS) system > hydroxyacyl-ACP dehydratase (mtHD)
Identifier: 5.1.6.6
Parent bin: Lipid metabolism > fatty acid synthesis > mitochondrial Type II fatty acid synthase (mtFAS) system
